Valine Biosynthesis (SMP0395260, PW405652)

Organism: Pseudoflavonifractor capillosus ATCC 29799
Category: Metabolite Pathway / Metabolic
Propagated by homology from SMP0000832

Description:
The pathway of valine biosynthesis starts with pyruvic acid interacting with a hydrogen ion through a acetolactate synthase / acetohydroxybutanoate synthase or a acetohydroxybutanoate synthase / acetolactate synthase resulting in the release of carbon dioxide and (S)-2-acetolactate. The latter compound then interacts with a hydrogen ion through an NADPH driven acetohydroxy acid isomeroreductase resulting in the release of a NADP and an (R) 2,3-dihydroxy-3-methylvalerate. The latter compound is then dehydrated by a dihydroxy acid dehydratase resulting in the release of water and isovaleric acid. Isovaleric acid interacts with an L-glutamic acid through a Valine Transaminase resulting in a oxoglutaric acid and an L-valine. L-valine is then transported into the periplasmic space through a L-valine efflux transporter.

Proteins:
Ketol-acid reductoisomerase (NADP(+)); Dihydroxy-acid dehydratase; Pyruvate dehydrogenase

Genes in the diagram:
BACCAP_04650, BACCAP_01406, ilvN, ilvE, ilvC, ilvD

Compounds and other labels in the diagram:
(R)-2,3-Dihydroxy-isovalerate; (S)-2-Acetolactate; Carbon dioxide; Hydrogen Ion; Isovaleric acid; L-Glutamic acid; L-Valine; NADP; NADPH; Oxoglutaric acid; Protein; Pyruvic acid; Water

Reactions among these elements:
1. 2 Pyruvic acid => (S)-2-Acetolactate + Carbon dioxide; catalysed by acetolactate synthase